Glycerolipid metabolism - Thamnophis sirtalis (common garter snake)
KEGG pathway tsr00561
Organism: Thamnophis sirtalis (common garter snake) (Eukaryotes > Animals > Reptiles > Squamata)
The steps and any description are KEGG's general ones. This genome's genes are matched to them by orthology.
Only part of this genome's gene assignments is listed here.
Class: Metabolism > Lipid metabolism

Acylglycerol degradation (module M00098, complete in this genome):
(1) Triacylglycerol => 1,2-Diacyl-sn-glycerol. Triacylglycerol + H2O <=> 1,2-Diacyl-sn-glycerol + Fatty acid (R02250, EC 3.1.1.3). Catalysed by bile salt-stimulated lipase: CEL (106543569); patatin-like phospholipase domain-containing protein 3: 106552407; pancreatic triacylglycerol lipase: 106541940; pancreatic lipase-related protein 3: 106541951; patatin-like phospholipase domain-containing protein 2: PNPLA2 (106542070); hepatic triacylglycerol lipase: LIPC (106542898); endothelial lipase: LIPG (106551721).
(2) 1,2-Diacyl-sn-glycerol => 1-Acylglycerol. 1,2-Diacyl-sn-glycerol + H2O <=> 1-Acylglycerol + Fatty acid (R02687, EC 3.1.1.3). Catalysed by bile salt-stimulated lipase: CEL; patatin-like phospholipase domain-containing protein 3: 106552407; pancreatic triacylglycerol lipase: 106541940; pancreatic lipase-related protein 3: 106541951; patatin-like phospholipase domain-containing protein 2: PNPLA2; hepatic triacylglycerol lipase: LIPC; endothelial lipase: LIPG.
(3) 1-Acylglycerol => Glycerol. 1-Acylglycerol + H2O <=> Glycerol + Fatty acid (R01351, EC 3.1.1.23). Catalysed by acylglycerol lipase: MGLL (106539826); abhydrolase domain-containing protein 16A: ABHD16A (106544709).

Triacylglycerol biosynthesis (module M00089, partly present):
(1) sn-Glycerol 3-phosphate => 1-Acyl-sn-glycerol 3-phosphate. sn-Glycerol 3-phosphate + Acyl-CoA <=> 1-Acyl-sn-glycerol 3-phosphate + CoA (R00851, EC 2.3.1.15). Catalysed by glycerol-3-phosphate O-acyltransferase 1/2: GPAM (106544123); glycerol-3-phosphate O-acyltransferase 3/4: GPAT3 (106547869).
(2) 1-Acyl-sn-glycerol 3-phosphate => Phosphatidate. Phosphatidate + CoA <=> 1-Acyl-sn-glycerol 3-phosphate + Acyl-CoA (R02241, EC 2.3.1.51). Catalysed by lysophosphatidate acyltransferase: AGPAT2 (106539506), 106542754, 106551064; lysocardiolipin and lysophospholipid acyltransferase: LCLAT1 (106541663); lysophospholipid acyltransferase 1/2: MBOAT1 (106548846); lysophosphatidic acid acyltransferase / lysophosphatidylinositol acyltransferase: AGPAT4 (106549179), AGPAT3 (106553037); lysophosphatidiate acyltransferase: AGPAT5 (106550389).
(3) Phosphatidate => 1,2-Diacyl-sn-glycerol. Phosphatidate + H2O <=> 1,2-Diacyl-sn-glycerol + Orthophosphate (R02239, EC 3.1.3.4). Catalysed by phospholipid phosphatase: PLPP3 (106540415), PLPP1 (106546268); phosphatidate phosphatase LPIN: LPIN2 (106544642), 106544660, LPIN3 (106547634); diacylglycerol diphosphate phosphatase / phosphatidate phosphatase: 106554697.
(4) 1,2-Diacyl-sn-glycerol => Triacylglycerol. Reaction R02251.

Further reactions:
* Glycerol => sn-Glycerol 3-phosphate. ATP + Glycerol <=> ADP + sn-Glycerol 3-phosphate (R00847, EC 2.7.1.30). Catalysed by glycerol kinase: GK (106543477).
* 1-Acylglycerol => 1-Acyl-sn-glycerol 3-phosphate. ATP + 1-Acylglycerol <=> ADP + 1-Acyl-sn-glycerol 3-phosphate (R02757, EC 2.7.1.94). Catalysed by acylglycerol kinase: AGK (106542077).
* 1-Acylglycerol => 1,2-Diacyl-sn-glycerol. Acyl-CoA + 1-Acylglycerol <=> CoA + 1,2-Diacyl-sn-glycerol (R03755, EC 2.3.1.22). Catalysed by DGAT1/2-independent enzyme synthesizing storage lipids: 106537738.
* 1,2-Diacyl-sn-glycerol => Phosphatidate. ATP + 1,2-Diacyl-sn-glycerol <=> ADP + Phosphatidate (R02240, EC 2.7.1.107). Catalysed by diacylglycerol kinase (ATP): DGKG (106537597), DGKK (106539013), DGKE (106539633), DGKA (106539740), DGKD (106542431), DGKZ (106546003), DGKB (106549507), DGKQ (106557029).
* Digalactosyl-diacylglycerol => 1,2-Diacyl-3-beta-D-galactosyl-sn-glycerol. Digalactosyl-diacylglycerol + H2O <=> 1,2-Diacyl-3-beta-D-galactosyl-sn-glycerol + D-Galactose (R04470, EC 3.2.1.22). Catalysed by alpha-galactosidase: GLA (106538895).
* Triacylglycerol => Fatty acid + 1,2-Diacyl-sn-glycerol. Glycerol + Fatty acid <=> Triacylglycerol (R01350, EC 3.1.1.34). Catalysed by lipoprotein lipase: LPL (106547738).
* 1-Acylglycerol => 1,2-Diacyl-sn-glycerol. 2,3-Dehydroacyl-CoA + 1-Acylglycerol <=> CoA + 1,2-Diacyl-sn-glycerol (R03756, EC 2.3.1.22). Catalysed by DGAT1/2-independent enzyme synthesizing storage lipids: 106537738.
* Glycerone => Glycerone phosphate. ATP + Glycerone <=> ADP + Glycerone phosphate (R01011, EC 2.7.1.29). Catalysed by triose/dihydroxyacetone kinase / FAD-AMP lyase (cyclizing): TKFC (106550283).
* Glycerol <=> D-Glyceraldehyde. Glycerol + NAD+ <=> D-Glyceraldehyde + NADH + H+ (R01036, EC 1.1.1.21). Catalysed by aldehyde reductase: 106551076.
* D-Glyceraldehyde <=> D-Glycerate. D-Glyceraldehyde + NAD+ + H2O <=> D-Glycerate + NADH + H+ (R01752, EC 1.2.1.3). Catalysed by aldehyde dehydrogenase (NAD+): ALDH16A1 (106538714), ALDH3A2 (106552564), ALDH2 (106553610); aldehyde dehydrogenase family 9 member A1: ALDH9A1 (106553466); aldehyde dehydrogenase family 7 member A1: ALDH7A1 (106537542).
* D-Glycerate => 2-Phospho-D-glycerate. D-Glycerate + ATP <=> 2-Phospho-D-glycerate + ADP (R08572, EC 2.7.1.165). Catalysed by glycerate 2-kinase: GLYCTK (106542513).
* Glycerol <=> D-Glyceraldehyde. Glycerol + NADP+ <=> D-Glyceraldehyde + NADPH + H+ (R01041, EC 1.1.1.2, 1.1.1.21). Catalysed by alcohol dehydrogenase (NADP+): AKR1A1 (106546846); aldehyde reductase: 106551076.

Modules complete in this genome:
* Acylglycerol degradation (M00098)
